Toluene degradation - Shewanella loihica
KEGG pathway slo00623
Organism: Shewanella loihica (Prokaryotes > Bacteria > other Gammaproteobacteria > Shewanella)
Genes are placed on KEGG's reference pathway by orthology. The organism may not use every step.
Class: Metabolism > Xenobiotics biodegradation and metabolism

[Reactions]
  3-Chloro-2-methyldienelactone => 3-Chloro-2-methylmaleylacetate. 3-Chloro-2-methyldienelactone + H2O <=> 3-Chloro-2-methylmaleylacetate (R09220, EC 3.1.1.45). Catalysed by carboxymethylenebutenolidase: Shew_0788.
  2-Chloro-5-methyl-cis-dienelactone => 2-Chloro-5-methylmaleylacetate. 2-Chloro-5-methyl-cis-dienelactone + H2O <=> 2-Chloro-5-methylmaleylacetate (R09222, EC 3.1.1.45). Catalysed by carboxymethylenebutenolidase: Shew_0788.
